# Citrate cycle (TCA cycle) - Vreelandella alkaliphila
KEGG pathway halk00020
Organism: Vreelandella alkaliphila (Prokaryotes > Bacteria > other Gammaproteobacteria > Vreelandella)
Genes are placed on KEGG's reference pathway by orthology. The organism may not use every step.
Class: Metabolism > Carbohydrate metabolism

The citrate cycle (TCA cycle, Krebs cycle) is an important aerobic pathway for the final steps of the oxidation of carbohydrates and fatty acids. The cycle starts with acetyl-CoA, the activated form of acetate, derived from glycolysis and pyruvate oxidation for carbohydrates and from beta oxidation of fatty acids. The two-carbon acetyl group in acetyl-CoA is transferred to the four-carbon compound of oxaloacetate to form the six-carbon compound of citrate. In a series of reactions two carbons in citrate are oxidized to CO2 and the reaction pathway supplies NADH for use in the oxidative phosphorylation and other metabolic processes. The pathway also supplies important precursor metabolites including 2-oxoglutarate. At the end of the cycle the remaining four-carbon part is transformed back to oxaloacetate. According to the genome sequence data, many organisms seem to lack genes for the full cycle, but contain genes for specific segments.

Citrate cycle (TCA cycle, Krebs cycle) (module M00009, complete in this genome):
(1) Acetyl-CoA + Oxaloacetate <=> Citrate. Citrate + CoA <=> Acetyl-CoA + H2O + Oxaloacetate (R00351, EC 2.3.3.1, 2.3.3.5). Catalysed by citrate synthase: gltA (CUU95_00965); 2-methylcitrate synthase: CUU95_18040.
(2) Citrate <=> Isocitrate. Citrate <=> cis-Aconitate + H2O (R01325, EC 4.2.1.3). Catalysed by aconitate hydratase 2 / 2-methylisocitrate dehydratase: acnB (CUU95_16095); aconitate hydratase A / 2-methylisocitrate dehydratase: acnA (CUU95_09025). Then: Isocitrate <=> cis-Aconitate + H2O (R01900, EC 4.2.1.3). Catalysed by aconitate hydratase 2 / 2-methylisocitrate dehydratase: acnB; aconitate hydratase A / 2-methylisocitrate dehydratase: acnA. Alternatively: Citrate <=> Isocitrate (R01324, EC 4.2.1.3). Catalysed by aconitate hydratase 2 / 2-methylisocitrate dehydratase: acnB; aconitate hydratase A / 2-methylisocitrate dehydratase: acnA.
(3) Isocitrate => 2-Oxoglutarate. Isocitrate + NADP+ <=> Oxalosuccinate + NADPH + H+ (R01899, EC 1.1.1.42). Catalysed by isocitrate dehydrogenase: CUU95_00735. Then: Oxalosuccinate <=> 2-Oxoglutarate + CO2 (R00268, EC 1.1.1.42). Catalysed by isocitrate dehydrogenase: CUU95_00735. Alternatively: Isocitrate + NADP+ <=> 2-Oxoglutarate + CO2 + NADPH + H+ (R00267, EC 1.1.1.42). Catalysed by isocitrate dehydrogenase: CUU95_00735. Alternatively: Isocitrate + NAD+ <=> 2-Oxoglutarate + CO2 + NADH + H+ (R00709, EC 1.1.1.41). Catalysed by isocitrate dehydrogenase (NAD+): CUU95_10420.
(4) 2-Oxoglutarate + Enzyme N6-(lipoyl)lysine => [Dihydrolipoyllysine-residue succinyltransferase] S-succinyldihydrolipoyllysine. 2-Oxoglutarate + Thiamin diphosphate <=> 3-Carboxy-1-hydroxypropyl-ThPP + CO2 (R00621, EC 1.2.4.2). Catalysed by 2-oxoglutarate dehydrogenase E1 component: CUU95_00940. Then: 3-Carboxy-1-hydroxypropyl-ThPP + Enzyme N6-(lipoyl)lysine <=> [Dihydrolipoyllysine-residue succinyltransferase] S-succinyldihydrolipoyllysine + Thiamin diphosphate (R03316, EC 1.2.4.2). Catalysed by 2-oxoglutarate dehydrogenase E1 component: CUU95_00940. Alternatively: 2-Oxoglutarate + Enzyme N6-(lipoyl)lysine <=> [Dihydrolipoyllysine-residue succinyltransferase] S-succinyldihydrolipoyllysine + CO2 (R01700, EC 1.2.4.2). Catalysed by 2-oxoglutarate dehydrogenase E1 component: CUU95_00940.
(5) [Dihydrolipoyllysine-residue succinyltransferase] S-succinyldihydrolipoyllysine <=> Succinyl-CoA + Enzyme N6-(dihydrolipoyl)lysine. Succinyl-CoA + Enzyme N6-(dihydrolipoyl)lysine <=> CoA + [Dihydrolipoyllysine-residue succinyltransferase] S-succinyldihydrolipoyllysine (R02570, EC 2.3.1.61). Catalysed by 2-oxoglutarate dehydrogenase E2 component (dihydrolipoamide succinyltransferase): CUU95_00935.
(6) Enzyme N6-(dihydrolipoyl)lysine <=> Enzyme N6-(lipoyl)lysine. Enzyme N6-(dihydrolipoyl)lysine + NAD+ <=> Enzyme N6-(lipoyl)lysine + NADH + H+ (R07618, EC 1.8.1.4). Catalysed by dihydrolipoyl dehydrogenase: lpdA (CUU95_00930).
(7) Succinyl-CoA <=> Succinate. ATP + Succinate + CoA <=> ADP + Orthophosphate + Succinyl-CoA (R00405, EC 6.2.1.5). Catalysed by succinyl-CoA synthetase alpha subunit: CUU95_00920; succinyl-CoA synthetase beta subunit: CUU95_00925.
(8) Succinate <=> Fumarate. Quinone + Succinate <=> Hydroquinone + Fumarate (R02164, EC 1.3.5.1). Catalysed by succinate dehydrogenase flavoprotein subunit: CUU95_00950; succinate dehydrogenase iron-sulfur subunit: sdhB (CUU95_00945); succinate dehydrogenase cytochrome b subunit: sdhC (CUU95_00960); succinate dehydrogenase membrane anchor subunit: sdhD (CUU95_00955).
(9) Fumarate <=> (S)-Malate. (S)-Malate <=> Fumarate + H2O (R01082, EC 4.2.1.2). Catalysed by fumarate hydratase, class I: CUU95_15165; fumarate hydratase, class II: aspA (CUU95_16245).
(10) (S)-Malate <=> Oxaloacetate. (S)-Malate + NAD+ <=> Oxaloacetate + NADH + H+ (R00342, EC 1.1.1.37). Catalysed by malate dehydrogenase: CUU95_12395.

Pyruvate oxidation, pyruvate => acetyl-CoA (module M00307, complete in this genome):
(1) Pyruvate + Thiamin diphosphate => 2-(alpha-Hydroxyethyl)thiamine diphosphate. Pyruvate + Thiamin diphosphate <=> 2-(alpha-Hydroxyethyl)thiamine diphosphate + CO2 (R00014, EC 1.2.4.1). Catalysed by pyruvate dehydrogenase E1 component: aceE (CUU95_09850), aceE (CUU95_17385).
(2) 2-(alpha-Hydroxyethyl)thiamine diphosphate + Enzyme N6-(lipoyl)lysine <=> [Dihydrolipoyllysine-residue acetyltransferase] S-acetyldihydrolipoyllysine + Thiamin diphosphate (R03270, EC 1.2.4.1). Catalysed by pyruvate dehydrogenase E1 component: aceE.
(3) [Dihydrolipoyllysine-residue acetyltransferase] S-acetyldihydrolipoyllysine <=> Acetyl-CoA + Enzyme N6-(dihydrolipoyl)lysine. Acetyl-CoA + Enzyme N6-(dihydrolipoyl)lysine <=> CoA + [Dihydrolipoyllysine-residue acetyltransferase] S-acetyldihydrolipoyllysine (R02569, EC 2.3.1.12). Catalysed by pyruvate dehydrogenase E2 component (dihydrolipoyllysine-residue acetyltransferase): aceF (CUU95_17390).
* Alternative to steps 1-3: Pyruvate => Acetyl-CoA. Pyruvate + CoA + NAD+ <=> Acetyl-CoA + CO2 + NADH + H+ (R00209, EC 1.2.1.104). Catalysed by pyruvate dehydrogenase E1 component: aceE; dihydrolipoyl dehydrogenase: lpdA; pyruvate dehydrogenase E2 component (dihydrolipoyllysine-residue acetyltransferase): aceF.
(4) Enzyme N6-(dihydrolipoyl)lysine <=> Enzyme N6-(lipoyl)lysine. Reaction R07618 (lpdA), as in step 6 of module M00009.

Further reactions:
* Oxaloacetate => Phosphoenolpyruvate. ATP + Oxaloacetate <=> ADP + Phosphoenolpyruvate + CO2 (R00341, EC 4.1.1.49). Catalysed by phosphoenolpyruvate carboxykinase (ATP): CUU95_12355.

Compounds on the reference map, across all species:
Pyruvate; Acetyl-CoA; 2-Oxoglutarate; Oxaloacetate; Succinate; Thiamin diphosphate; Phosphoenolpyruvate; Succinyl-CoA; Fumarate; (S)-Malate; Citrate; Isocitrate; cis-Aconitate; 2-(alpha-Hydroxyethyl)thiamine diphosphate; Oxalosuccinate; 3-Carboxy-1-hydroxypropyl-ThPP; Enzyme N6-(lipoyl)lysine; Enzyme N6-(dihydrolipoyl)lysine; [Dihydrolipoyllysine-residue succinyltransferase] S-succinyldihydrolipoyllysine; [Dihydrolipoyllysine-residue acetyltransferase] S-acetyldihydrolipoyllysine

Modules complete in this genome:
* Citrate cycle, first carbon oxidation, oxaloacetate => 2-oxoglutarate (M00010)
* Citrate cycle, second carbon oxidation, 2-oxoglutarate => oxaloacetate (M00011)
* Citrate cycle (TCA cycle, Krebs cycle) (M00009)
* Pyruvate oxidation, pyruvate => acetyl-CoA (M00307)
* Methylcitrate cycle (M00982)

Related pathways:
* Glycolysis / Gluconeogenesis; Ascorbate and aldarate metabolism; Fatty acid biosynthesis; Fatty acid degradation; Oxidative phosphorylation; Arginine biosynthesis; Alanine, aspartate and glutamate metabolism; Valine, leucine and isoleucine degradation; Tyrosine metabolism; D-Amino acid metabolism; Glyoxylate and dicarboxylate metabolism
